AGORA2 Citrobacter amalonaticus YG8: Glycolysis/gluconeogenesis
Organism: Citrobacter amalonaticus YG8
34 reactions and 44 genes.

1. 6-phospho-beta-glucosidase (6PHBG), EC 3.2.1.86
   H2O + Salicin 6-phosphate -> 2-(Hydroxymethyl)phenol + D-Glucose 6-phosphate  (cytosol)
   Genes: Citrobacter_amalonaticus_YG8__.RAST.CDS.2612 or Citrobacter_amalonaticus_YG8__.RAST.CDS.2990
   MetaNetX MNXR68225

2. alpha-D-Glucose 6-phosphate ketol-isomerase (G6PI), EC 5.3.1.9
   D-Glucose 6-phosphate <-> beta-D-glucose 6-phosphate  (cytosol)
   Genes: Citrobacter_amalonaticus_YG8__.RAST.CDS.3416 or Citrobacter_amalonaticus_YG8__.RAST.CDS.2193
   MetaNetX MNXR69084

3. beta-D-Glucose 6-phosphate ketol-isomerase (G6PI3), EC 5.3.1.9
   beta-D-glucose 6-phosphate <-> D-Fructose 6-phosphate  (cytosol)
   Genes: Citrobacter_amalonaticus_YG8__.RAST.CDS.3416 or Citrobacter_amalonaticus_YG8__.RAST.CDS.2193
   MetaNetX MNXR82946

4. Phosphofructokinase (PFK), EC 2.7.1.11
   ATP + D-Fructose 6-phosphate -> ADP + D-Fructose 1,6-bisphosphate + H+  (cytosol)
   Genes: Citrobacter_amalonaticus_YG8__.RAST.CDS.256 or (Citrobacter_amalonaticus_YG8__.RAST.CDS.1226 or Citrobacter_amalonaticus_YG8__.RAST.CDS.1195)
   MetaNetX MNXR102507

5. Fructose-Bisphosphate Aldolase (FBA), EC 4.1.2.13
   D-Fructose 1,6-bisphosphate <-> Dihydroxyacetone phosphate + Glyceraldehyde 3-phosphate  (cytosol)
   Genes: (Citrobacter_amalonaticus_YG8__.RAST.CDS.3597 or Citrobacter_amalonaticus_YG8__.RAST.CDS.3473) or Citrobacter_amalonaticus_YG8__.RAST.CDS.4441
   Rhea 14732; KEGG R01068; MetaNetX MNXR99459

6. Triose-Phosphate Isomerase (TPI), EC 5.3.1.1
   Dihydroxyacetone phosphate <-> Glyceraldehyde 3-phosphate  (cytosol)
   Genes: Citrobacter_amalonaticus_YG8__.RAST.CDS.1186
   KEGG R01015; MetaNetX MNXR104918

7. Glyceraldehyde-3-Phosphate Dehydrogenase (GAPD), EC 1.2.1.12, 1.2.1.59
   Glyceraldehyde 3-phosphate + NAD+ + phosphate <-> 3-Phospho-D-glyceroyl phosphate + H+ + NADH  (cytosol)
   Genes: Citrobacter_amalonaticus_YG8__.RAST.CDS.840 or Citrobacter_amalonaticus_YG8__.RAST.CDS.312 or Citrobacter_amalonaticus_YG8__.RAST.CDS.654
   Rhea 10303; KEGG R01061; MetaNetX MNXR100040

8. Acylphosphatase (ACYP), EC 3.6.1.7
   3-Phospho-D-glyceroyl phosphate + H2O -> 3-Phospho-D-glycerate + H+ + phosphate  (cytosol)
   Genes: Citrobacter_amalonaticus_YG8__.RAST.CDS.4163
   KEGG R01515; MetaNetX MNXR95410

9. Phosphoglycerate Kinase (PGK), EC 2.7.2.3
   3-Phospho-D-glycerate + ATP <-> 3-Phospho-D-glyceroyl phosphate + ADP  (cytosol)
   Genes: Citrobacter_amalonaticus_YG8__.RAST.CDS.3474
   Rhea 14804; KEGG R01512; MetaNetX MNXR102538

10. Phosphoglycerate Mutase (PGM), EC 5.4.2.1, 5.4.2.11, 5.4.2.12
   D-Glycerate 2-phosphate <-> 3-Phospho-D-glycerate  (cytosol)
   Genes: (Citrobacter_amalonaticus_YG8__.RAST.CDS.3948 or Citrobacter_amalonaticus_YG8__.RAST.CDS.3459) or Citrobacter_amalonaticus_YG8__.RAST.CDS.1822
   Rhea 15904; KEGG R01518; MetaNetX MNXR102547

11. Fructose-Bisphosphatase (FBP), EC 3.1.3.11
   D-Fructose 1,6-bisphosphate + H2O -> D-Fructose 6-phosphate + phosphate  (cytosol)
   Genes: (Citrobacter_amalonaticus_YG8__.RAST.CDS.3478 or Citrobacter_amalonaticus_YG8__.RAST.CDS.1181) or Citrobacter_amalonaticus_YG8__.RAST.CDS.2407
   MetaNetX MNXR99465

12. Glucose-6-Phosphate Isomerase (PGI), EC 5.3.1.9
   D-Glucose 6-phosphate <-> D-Fructose 6-phosphate  (cytosol)
   Genes: Citrobacter_amalonaticus_YG8__.RAST.CDS.2193 or Citrobacter_amalonaticus_YG8__.RAST.CDS.3416
   MetaNetX MNXR102535

13. phosphoglucomutase (PGMT2), EC 5.4.2.2
   beta D-Glucose 1-phosphate <-> beta-D-glucose 6-phosphate  (cytosol)
   Genes: Citrobacter_amalonaticus_YG8__.RAST.CDS.716
   MetaNetX MNXR6562

14. Phosphoglucomutase (PGMT), EC 5.4.2.2, 5.4.2.5, 5.4.2.8
   D-Glucose 1-phosphate <-> D-Glucose 6-phosphate  (cytosol)
   Genes: Citrobacter_amalonaticus_YG8__.RAST.CDS.3877
   KEGG R08639; MetaNetX MNXR102548

15. Salicin 6 phosphate glucohydrolase (6PHBG2), EC 3.2.1.86
   H2O + Salicin 6-phosphate -> 2-(Hydroxymethyl)phenol + beta-D-glucose 6-phosphate  (cytosol)
   Genes: Citrobacter_amalonaticus_YG8__.RAST.CDS.2854 or (Citrobacter_amalonaticus_YG8__.RAST.CDS.2612 or Citrobacter_amalonaticus_YG8__.RAST.CDS.2990)
   MetaNetX MNXR54928

16. Arbutin 6-phosphate glucohydrolase (AB6PGH), EC 3.2.1.86
   Arbutin 6-phosphate + H2O -> D-Glucose 6-phosphate + Hydroquinone  (cytosol)
   Genes: Citrobacter_amalonaticus_YG8__.RAST.CDS.2612 or Citrobacter_amalonaticus_YG8__.RAST.CDS.2990
   MetaNetX MNXR80352

17. Arbutin 6-phosphate glucohydrolase (AB6PGH2), EC 3.2.1.86
   Arbutin 6-phosphate + H2O -> beta-D-glucose 6-phosphate + Hydroquinone  (cytosol)
   Genes: Citrobacter_amalonaticus_YG8__.RAST.CDS.2854 or (Citrobacter_amalonaticus_YG8__.RAST.CDS.2990 or Citrobacter_amalonaticus_YG8__.RAST.CDS.2612)
   MetaNetX MNXR79708

18. Acetyl Coenzyme A Synthetase (ACS), EC 6.2.1.1
   Acetate + ATP + CoA -> Acetyl-CoA + AMP + Diphosphate  (cytosol)
   Genes: Citrobacter_amalonaticus_YG8__.RAST.CDS.2250
   Rhea 23179; KEGG R00235; MetaNetX MNXR95413

19. pyruvate dehydrogenase (dihydrolipoamide) reversible (PDHbr), EC 2.3.1.12
   S-Acetyldihydrolipoamide + CoA <-> Acetyl-CoA + dihydrolipoamide  (cytosol)
   Genes: Citrobacter_amalonaticus_YG8__.RAST.CDS.3320
   MetaNetX MNXR55828

20. pyruvate dehydrogenase (dihydrolipoamide dehydrogenase) (PDHc), EC 1.8.1.4
   dihydrolipoamide + NAD+ -> H+ + lipoamide + NADH  (cytosol)
   Genes: Citrobacter_amalonaticus_YG8__.RAST.CDS.286 or Citrobacter_amalonaticus_YG8__.RAST.CDS.3319
   MetaNetX MNXR55548

21. alcohol dehydrogenase (ethanol) (ALCD2x), EC 1.1.1.1, 1.1.1.71
   Ethanol + NAD+ <-> Acetaldehyde + H+ + NADH  (cytosol)
   Genes: Citrobacter_amalonaticus_YG8__.RAST.CDS.1842 or Citrobacter_amalonaticus_YG8__.RAST.CDS.789 or Citrobacter_amalonaticus_YG8__.RAST.CDS.2469
   Rhea 25293; KEGG R00754; MetaNetX MNXR95725

22. Thiamin diphosphate carboxylase (THMPPC)
   Acetaldehyde + Thiamine diphosphate <-> Hydroxy ethyl Thiamin diphosphate  (cytosol)
   Genes: Citrobacter_amalonaticus_YG8__.RAST.CDS.4791
   MetaNetX MNXR73687

23. 6-phospho-beta-glucosidase (BGLA1), EC 3.2.1.86
   6-Phospho-beta-D-glucosyl-(1,4)-D-glucose + H2O -> D-Glucose 6-phosphate + D-glucose  (cytosol)
   Genes: Citrobacter_amalonaticus_YG8__.RAST.CDS.2612 or Citrobacter_amalonaticus_YG8__.RAST.CDS.2990
   MetaNetX MNXR93692

24. aldose 1-epimerase (glucose), reversible (GALM1r), EC 5.1.3.3
   beta D-glucose <-> D-glucose  (cytosol)
   Genes: Citrobacter_amalonaticus_YG8__.RAST.CDS.3949
   MetaNetX MNXR93728

25. Hexokinase (D-Glucose:ATP) (HEX1), EC 2.7.1.1, 2.7.1.2
   ATP + D-glucose -> ADP + D-Glucose 6-phosphate + H+  (cytosol)
   Genes: Citrobacter_amalonaticus_YG8__.RAST.CDS.4789 or Citrobacter_amalonaticus_YG8__.RAST.CDS.1220
   Rhea 17828; KEGG R00299; MetaNetX MNXR100612

26. Enolase (ENO), EC 4.2.1.11
   D-Glycerate 2-phosphate <-> H2O + Phosphoenolpyruvate  (cytosol)
   Genes: Citrobacter_amalonaticus_YG8__.RAST.CDS.2794
   Rhea 10167; KEGG R00658; MetaNetX MNXR97932

27. Pyruvate Kinase (PYK), EC 2.7.1.40
   ADP + H+ + Phosphoenolpyruvate -> ATP + Pyruvate  (cytosol)
   Genes: Citrobacter_amalonaticus_YG8__.RAST.CDS.207 or Citrobacter_amalonaticus_YG8__.RAST.CDS.940
   Rhea 18160; KEGG R00200; MetaNetX MNXR103371

28. L-Lactate Dehydrogenase (LDH_L), EC 1.1.1.27
   L-lactate + NAD+ <-> H+ + NADH + Pyruvate  (cytosol)
   Genes: Citrobacter_amalonaticus_YG8__.RAST.CDS.1829
   Rhea 23447; KEGG R00703; MetaNetX MNXR101040

29. phosphoenolpyruvate synthase (PPS), EC 2.7.9.2
   ATP + H2O + Pyruvate -> AMP + 2 H+ + Phosphoenolpyruvate + phosphate  (cytosol)
   Genes: Citrobacter_amalonaticus_YG8__.RAST.CDS.235
   MetaNetX MNXR4414

30. fructose-1-phosphate kinase (FRUK), EC 2.7.1.56
   ATP + D-Fructose 1-phosphate -> ADP + D-Fructose 1,6-bisphosphate + H+  (cytosol)
   Genes: unknown gene and Citrobacter_amalonaticus_YG8__.RAST.CDS.4502
   MetaNetX MNXR2301

31. Glucose-1-phosphatase, irreversible (G1PPi)
   D-Glucose 1-phosphate + H2O -> D-glucose + phosphate  (cytosol)
   Genes: Citrobacter_amalonaticus_YG8__.RAST.CDS.464

32. glucose-1-phosphate adenylyltransferase (GLGC), EC 2.7.7.27
   ATP + D-Glucose 1-phosphate + H+ -> ADP alpha-D-glucoside(2-) + Diphosphate  (cytosol)
   Genes: Citrobacter_amalonaticus_YG8__.RAST.CDS.1992 and unknown gene
   MetaNetX MNXR33815

33. ATPD-glucose 6-phosphotransferase (HEXb), EC 2.7.1.1
   ATP + beta D-glucose -> ADP + beta-D-glucose 6-phosphate + H+  (cytosol)
   Genes: Citrobacter_amalonaticus_YG8__.RAST.CDS.1220 or Citrobacter_amalonaticus_YG8__.RAST.CDS.4789
   MetaNetX MNXR5673

34. Phosphofructokinase (PFK_2), EC 2.7.1.11
   ATP + D-Tagatose 6-phosphate -> ADP + H+ + D-Tagatose 1,6-biphosphate  (cytosol)
   Genes: (unknown gene and Citrobacter_amalonaticus_YG8__.RAST.CDS.4502) or (Citrobacter_amalonaticus_YG8__.RAST.CDS.1226 or Citrobacter_amalonaticus_YG8__.RAST.CDS.1195)
   MetaNetX MNXR4173

Genes: Citrobacter_amalonaticus_YG8__.RAST.CDS.2612, Citrobacter_amalonaticus_YG8__.RAST.CDS.2990, Citrobacter_amalonaticus_YG8__.RAST.CDS.2854, Citrobacter_amalonaticus_YG8__.RAST.CDS.2250, Citrobacter_amalonaticus_YG8__.RAST.CDS.4163, Citrobacter_amalonaticus_YG8__.RAST.CDS.1842, Citrobacter_amalonaticus_YG8__.RAST.CDS.789, Citrobacter_amalonaticus_YG8__.RAST.CDS.2469, Citrobacter_amalonaticus_YG8__.RAST.CDS.2794, Citrobacter_amalonaticus_YG8__.RAST.CDS.3597, Citrobacter_amalonaticus_YG8__.RAST.CDS.3473, Citrobacter_amalonaticus_YG8__.RAST.CDS.4441, Citrobacter_amalonaticus_YG8__.RAST.CDS.3478, Citrobacter_amalonaticus_YG8__.RAST.CDS.1181, Citrobacter_amalonaticus_YG8__.RAST.CDS.2407, Citrobacter_amalonaticus_YG8__.RAST.CDS.4502, Citrobacter_amalonaticus_YG8__.RAST.CDS.464, Citrobacter_amalonaticus_YG8__.RAST.CDS.3416, Citrobacter_amalonaticus_YG8__.RAST.CDS.2193, Citrobacter_amalonaticus_YG8__.RAST.CDS.3949, Citrobacter_amalonaticus_YG8__.RAST.CDS.840, Citrobacter_amalonaticus_YG8__.RAST.CDS.312, Citrobacter_amalonaticus_YG8__.RAST.CDS.654, Citrobacter_amalonaticus_YG8__.RAST.CDS.1992, Citrobacter_amalonaticus_YG8__.RAST.CDS.4789, Citrobacter_amalonaticus_YG8__.RAST.CDS.1220, Citrobacter_amalonaticus_YG8__.RAST.CDS.1829, Citrobacter_amalonaticus_YG8__.RAST.CDS.3320, Citrobacter_amalonaticus_YG8__.RAST.CDS.286, Citrobacter_amalonaticus_YG8__.RAST.CDS.3319, Citrobacter_amalonaticus_YG8__.RAST.CDS.256, Citrobacter_amalonaticus_YG8__.RAST.CDS.1226, Citrobacter_amalonaticus_YG8__.RAST.CDS.1195, Citrobacter_amalonaticus_YG8__.RAST.CDS.3474, Citrobacter_amalonaticus_YG8__.RAST.CDS.3948, Citrobacter_amalonaticus_YG8__.RAST.CDS.3459, Citrobacter_amalonaticus_YG8__.RAST.CDS.1822, Citrobacter_amalonaticus_YG8__.RAST.CDS.3877, Citrobacter_amalonaticus_YG8__.RAST.CDS.716, Citrobacter_amalonaticus_YG8__.RAST.CDS.235, Citrobacter_amalonaticus_YG8__.RAST.CDS.207, Citrobacter_amalonaticus_YG8__.RAST.CDS.940, Citrobacter_amalonaticus_YG8__.RAST.CDS.4791, Citrobacter_amalonaticus_YG8__.RAST.CDS.1186